Organism: Populus trichocarpa
Source: MapMan bin assignment (PLAZA 5.0)

Genes assigned to this bin (1):
- LOC7494293 (NADP-dependent D-sorbitol-6-phosphate dehydrogenase)

MapMan bin: Carbohydrate metabolism > mannose metabolism > aldose 6-phosphate reductase
Identifier: 3.6.3
Parent bin: Carbohydrate metabolism > mannose metabolism
